Organism: Coffea canephora
Source: MapMan bin assignment (PLAZA 5.0)

Genes assigned to this bin (27):
Cc00_g12500, Cc00_g15910, Cc01_g00650, Cc02_g02140, Cc02_g13900, Cc02_g27490, Cc02_g38260, Cc03_g12580, Cc03_g13490, Cc04_g07480, Cc04_g08340, Cc04_g08370, Cc05_g05720, Cc05_g08940, Cc05_g08950, Cc05_g08960, Cc05_g08980, Cc06_g02170, Cc06_g08900, Cc06_g16950, Cc08_g00620, Cc10_g04920, Cc10_g10640, Cc11_g02230, Cc11_g05300,
Cc11_g05310, Cc11_g05320

MapMan bin: Protein modification > phosphorylation > TKL protein kinase superfamily > G-Lectin protein kinase families > protein kinase (SD-2)
Identifier: 18.4.1.24.2
Parent bin: Protein modification > phosphorylation > TKL protein kinase superfamily > G-Lectin protein kinase families
